A KEGG organism pathway
Organism: Globicephala melas (long-finned pilot whale) (Eukaryotes > Animals > Mammals > Artiodactyla)
Projected from a reference pathway through KEGG orthologs, so not all of it need apply to this organism.

## Reaction sequence 1
1) N-Acylsphingosine => Galactosylceramide. UDP-alpha-D-galactose + N-Acylsphingosine <=> UDP + Galactosylceramide (R01500, EC 2.4.1.47). Catalysed by ceramide galactosyltransferase: UGT8 (115857189).
2) Galactosylceramide => Sulfatide. 3'-Phosphoadenylyl sulfate + Galactosylceramide <=> Adenosine 3',5'-bisphosphate + Sulfatide (R04017, EC 2.8.2.11). Catalysed by galactosylceramide sulfotransferase: GAL3ST1 (115855475).
3) New starting compound: 1-Alkyl-2-acylglycerol => Galactosyl-1-alkyl-2-acylglycerol. 1-Alkyl-2-acylglycerol + UDP-alpha-D-galactose <=> Galactosyl-1-alkyl-2-acylglycerol + UDP (R10804, EC 2.4.1.47). Catalysed by ceramide galactosyltransferase: UGT8.
4) Galactosyl-1-alkyl-2-acylglycerol => Seminolipid. 3'-Phosphoadenylyl sulfate + Galactosyl-1-alkyl-2-acylglycerol <=> Adenosine 3',5'-bisphosphate + Seminolipid (R10805, EC 2.8.2.11). Catalysed by galactosylceramide sulfotransferase: GAL3ST1.

## Further reactions
  1-(1-Alkenyl)-sn-glycero-3-phosphocholine => sn-Glycero-3-phosphocholine. 1-(1-Alkenyl)-sn-glycero-3-phosphocholine + H2O <=> Aldehyde + sn-Glycero-3-phosphocholine (R02745, EC 3.3.2.2). Catalysed by alkenylglycerophosphocholine hydrolase: TMEM86B (115849750), TMEM86A (115857655).
  sn-Glycero-3-phosphoethanolamine => 1-(1-Alkenyl)-sn-glycero-3-phosphoethanolamine. 1-(1-Alkenyl)-sn-glycero-3-phosphoethanolamine + H2O <=> Aldehyde + sn-Glycero-3-phosphoethanolamine (R03415, EC 3.3.2.2). Catalysed by alkenylglycerophosphocholine hydrolase: TMEM86B, TMEM86A.
  1-(1-Alkenyl)-sn-glycero-3-phosphoethanolamine => O-1-Alk-1-enyl-2-acyl-sn-glycero-3-phosphoethanolamine. Acyl-CoA + 1-(1-Alkenyl)-sn-glycero-3-phosphoethanolamine <=> CoA + O-1-Alk-1-enyl-2-acyl-sn-glycero-3-phosphoethanolamine (R04413, EC 2.3.1.121). Catalysed by lysophospholipid acyltransferase: LPCAT4 (115845857).
  O-1-Alk-1-enyl-2-acyl-sn-glycero-3-phosphoethanolamine => 1-(1-Alkenyl)-sn-glycero-3-phosphoethanolamine. O-1-Alk-1-enyl-2-acyl-sn-glycero-3-phosphoethanolamine + H2O <=> 1-(1-Alkenyl)-sn-glycero-3-phosphoethanolamine + Carboxylate (R07379, EC 3.1.1.4). Catalysed by secretory phospholipase A2: PLA2G3 (115855491), PLA2G1B (115855534), PLA2G12B (115856485), PLA2G12A (115857224), PLA2G5 (115863409), 115863444, PLA2G2D (115863464), PLA2G2F (115867079); phospholipase B1, membrane-associated: PLB1 (115854175); cytosolic phospholipase A2: PLA2G4B (115845254), PLA2G4F (115845266), PLA2G4D (115845280), PLA2G4E (115845299), PLA2G4A (115861842); calcium-independent phospholipase A2: PLA2G6 (115852806); HRAS-like suppressor 3: 115840614.
  1-(1-Alkenyl)-sn-glycero-3-phosphoethanolamine => 1-(1-Alkenyl)-sn-glycerol. 1-(1-Alkenyl)-sn-glycero-3-phosphoethanolamine + H2O <=> 1-(1-Alkenyl)-sn-glycerol + Ethanolamine phosphate (R07380, EC 3.1.4.-). Catalysed by ectonucleotide pyrophosphatase/phosphodiesterase family member 6: ENPP6 (115839298).
  1-(1-Alkenyl)-sn-glycero-3-phosphoethanolamine => 1-(1-Alkenyl)-sn-glycero-3-phosphate. 1-(1-Alkenyl)-sn-glycero-3-phosphoethanolamine + H2O <=> 1-(1-Alkenyl)-sn-glycero-3-phosphate + Ethanolamine (R07388, EC 3.1.4.39). Catalysed by ectonucleotide pyrophosphatase/phosphodiesterase family member 2: ENPP2 (115863189); lysophospholipase D: GDPD3 (115861163), GDPD1 (115866348).
  O-1-Alk-1-enyl-2-acyl-sn-glycero-3-phosphoethanolamine <=> 1-Alkenyl-2-acylglycerol. O-1-Alk-1-enyl-2-acyl-sn-glycero-3-phosphoethanolamine + CMP <=> 1-Alkenyl-2-acylglycerol + CDP-ethanolamine (R07384, EC 2.7.8.1). Catalysed by ethanolaminephosphotransferase: SELENOI (115854238); choline/ethanolamine phosphotransferase: CEPT1 (115859723).
  O-1-Alk-1-enyl-2-acyl-sn-glycero-3-phosphoethanolamine => 2-Acyl-1-(1-alkenyl)-sn-glycero-3-phosphate. O-1-Alk-1-enyl-2-acyl-sn-glycero-3-phosphoethanolamine + H2O <=> 2-Acyl-1-(1-alkenyl)-sn-glycero-3-phosphate + Ethanolamine (R07385, EC 3.1.4.4). Catalysed by phospholipase D1/2: PLD2 (115856120), PLD1 (115856926); phospholipase D3/4: PLD3 (115862429), PLD4 (115867157).
  1-Alkyl-2-acetyl-sn-glycerol => 2-Acetyl-1-alkyl-sn-glycero-3-phosphocholine. CDP-choline + 1-Alkyl-2-acetyl-sn-glycerol <=> CMP + 2-Acetyl-1-alkyl-sn-glycero-3-phosphocholine (R04321, EC 2.7.8.2). Catalysed by diacylglycerol cholinephosphotransferase: CHPT1 (115852946); choline/ethanolamine phosphotransferase: CEPT1.
  2-Acetyl-1-alkyl-sn-glycero-3-phosphocholine => 1-Organyl-2-lyso-sn-glycero-3-phosphocholine. 2-Acetyl-1-alkyl-sn-glycero-3-phosphocholine + H2O <=> 1-Organyl-2-lyso-sn-glycero-3-phosphocholine + Acetate (R04452, EC 3.1.1.47). Catalysed by platelet-activating factor acetylhydrolase: PLA2G7 (115860623), PAFAH2 (115862246); platelet-activating factor acetylhydrolase IB subunit alpha: PAFAH1B1 (115855965); platelet-activating factor acetylhydrolase IB subunit beta/gamma: PAFAH1B2 (115842583), PAFAH1B3 (115862386).
  1-Organyl-2-lyso-sn-glycero-3-phosphocholine => 2-Acetyl-1-alkyl-sn-glycero-3-phosphocholine. Acetyl-CoA + 1-Organyl-2-lyso-sn-glycero-3-phosphocholine <=> CoA + 2-Acetyl-1-alkyl-sn-glycero-3-phosphocholine (R03437, EC 2.3.1.67). Catalysed by lysophosphatidylcholine acyltransferase / lyso-PAF acetyltransferase: LPCAT2 (115840282), LPCAT1 (115853179); lysophospholipid acyltransferase: LPCAT4.
  1-Organyl-2-lyso-sn-glycero-3-phosphocholine => 1-Radyl-2-acyl-sn-glycero-3-phosphocholine. Acyl-CoA + 1-Organyl-2-lyso-sn-glycero-3-phosphocholine <=> CoA + 1-Radyl-2-acyl-sn-glycero-3-phosphocholine (R03438, EC 2.3.1.23). Catalysed by lysophosphatidylcholine acyltransferase / lyso-PAF acetyltransferase: LPCAT2, LPCAT1.
  1-Radyl-2-acyl-sn-glycero-3-phosphocholine => 1-Organyl-2-lyso-sn-glycero-3-phosphocholine. 1-Radyl-2-acyl-sn-glycero-3-phosphocholine + H2O <=> 1-Organyl-2-lyso-sn-glycero-3-phosphocholine + Carboxylate (R07387, EC 3.1.1.4). Catalysed by secretory phospholipase A2: PLA2G3, PLA2G1B, PLA2G12B, PLA2G12A, PLA2G5, 115863444, PLA2G2D, PLA2G2F; phospholipase B1, membrane-associated: PLB1; cytosolic phospholipase A2: PLA2G4B, PLA2G4F, PLA2G4D, PLA2G4E, PLA2G4A; calcium-independent phospholipase A2: PLA2G6; HRAS-like suppressor 3: 115840614.
  2-Acyl-1-alkyl-sn-glycero-3-phosphate => 1-Alkyl-2-acylglycerol. 2-Acyl-1-alkyl-sn-glycero-3-phosphate + H2O <=> 1-Alkyl-2-acylglycerol + Orthophosphate (R04162, EC 3.1.3.4). Catalysed by phospholipid phosphatase: PLPP1 (115845404), PLPP2 (115846653), PLPP3 (115860462).
  1-Alkyl-2-acylglycerol => 1-Alkyl-2-acylglycerophosphoethanolamine. CDP-ethanolamine + 1-Alkyl-2-acylglycerol <=> CMP + 1-Alkyl-2-acylglycerophosphoethanolamine (R06364, EC 2.7.8.1). Catalysed by ethanolaminephosphotransferase: SELENOI; choline/ethanolamine phosphotransferase: CEPT1.
  1-Alkyl-2-acylglycerophosphoethanolamine => O-1-Alk-1-enyl-2-acyl-sn-glycero-3-phosphoethanolamine. 1-Alkyl-2-acylglycerophosphoethanolamine + 2 Ferrocytochrome b5 + Oxygen + 2 H+ <=> O-1-Alk-1-enyl-2-acyl-sn-glycero-3-phosphoethanolamine + 2 Ferricytochrome b5 + 2 H2O (R04571, EC 1.14.19.77). Catalysed by plasmanylethanolamine desaturase: PEDS1 (115843216).
  1-Alkyl-2-acylglycerol => 1-Radyl-2-acyl-sn-glycero-3-phosphocholine. 1-Alkyl-2-acylglycerol + CDP-choline <=> 1-Radyl-2-acyl-sn-glycero-3-phosphocholine + CMP (R07389, EC 2.7.8.2). Catalysed by diacylglycerol cholinephosphotransferase: CHPT1; choline/ethanolamine phosphotransferase: CEPT1.
  Acylglycerone phosphate => O-Alkylglycerone phosphate. Acylglycerone phosphate + Long-chain alcohol <=> O-Alkylglycerone phosphate + Long-chain acid anion (R04311, EC 2.5.1.26). Catalysed by alkyldihydroxyacetonephosphate synthase: AGPS (115849625).

The pathway described above: Ether lipid metabolism - Globicephala melas (long-finned pilot whale)
KEGG pathway gmf00565
Class: Metabolism > Lipid metabolism

## Modules complete in this genome
  Sulfoglycolipids biosynthesis, ceramide/1-alkyl-2-acylglycerol => sulfatide/seminolipid (M00067)
